L-lysine biosynthesis via DAP pathway in Halorubrum coriense DSM 10284

Class: Amino-acid biosynthesis. Proteins placed by automatic annotation (unreviewed entries).

Sub-pathway: (S)-tetrahydrodipicolinate from L-aspartate
Step 1 of 4: aspartate kinase (EC 2.7.2.4). Genes: C464_15885 (M0EB96)
  L-aspartate + ATP = 4-phospho-L-aspartate + ADP [RHEA:23776]
Step 3 of 4: 4-hydroxy-tetrahydrodipicolinate synthase (EC 4.3.3.7). Genes: dapA (C464_07450, M0EPF5)
  L-aspartate 4-semialdehyde + pyruvate = (2S,4S)-4-hydroxy-2,3,4,5-tetrahydrodipicolinate + H2O + H(+) [RHEA:34171]
Step 4 of 4: 4-hydroxy-tetrahydrodipicolinate reductase (EC 1.17.1.8). Genes: dapB (C464_07455, M0EKL9)
  (S)-2,3,4,5-tetrahydrodipicolinate + NAD(+) + H2O = (2S,4S)-4-hydroxy-2,3,4,5-tetrahydrodipicolinate + NADH + H(+) [RHEA:35323]
  (S)-2,3,4,5-tetrahydrodipicolinate + NADP(+) + H2O = (2S,4S)-4-hydroxy-2,3,4,5-tetrahydrodipicolinate + NADPH + H(+) [RHEA:35331]

Sub-pathway: DL-2,6-diaminopimelate from LL-2,6-diaminopimelate
Step 1 of 1: diaminopimelate epimerase (EC 5.1.1.7). Genes: dapF (C464_07470, M0EMG5)
  (2S,6S)-2,6-diaminopimelate = meso-2,6-diaminopimelate [RHEA:15393]

Sub-pathway: L-lysine from DL-2,6-diaminopimelate
Step 1 of 1: diaminopimelate decarboxylase (EC 4.1.1.20). Genes: lysA (C464_07465, M0EN11)
  meso-2,6-diaminopimelate + H(+) = L-lysine + CO2 [RHEA:15101]
